Oxidative Phosphorylation in Lysobacter antibioticus ATCC 29479
Subsystem of EMBL GEMs Lysobacter antibioticus ATCC 29479, a genome-scale metabolic model of Lysobacter antibioticus ATCC 29479. It holds 20 reactions and 39 genes.
The model file names no subsystems; reactions are grouped by the subsystem or pathway that their identifiers have in BiGG, VMH, KEGG or MetaCyc, so a group may be only a fragment of its pathway.

1. ATP synthase (four protons for one ATP) (periplasm), EC 3.6.3.14
   ADP [cytosol] + Phosphate [cytosol] + 4 H+ [periplasm] => ATP [cytosol] + 3 H+ [cytosol] + H2O [cytosol]
   Genes: WP_031371118.1 and WP_031371120.1 and WP_031371122.1 and WP_031371123.1 and WP_057919210.1 and WP_057919211.1 and WP_057919212.1 and WP_057920209.1

2. Cytochrome c oxidase, synechocystis (2 protons)
   4 H+ [cytosol] + 0.5 O2 [periplasm] + 2 Ferrocytochrome c6 [periplasm] => 2 H+ [periplasm] + H2O [periplasm] + 2 Ferricytochrome c6 [periplasm]

3. Cytochrome oxidase bd (ubiquinol-8: 2 protons) (periplasm)
   2 H+ [cytosol] + 0.5 O2 [cytosol] + Ubiquinol-8 [cytosol] => H2O [cytosol] + Ubiquinone-8 [cytosol] + 2 H+ [periplasm]
   Genes: WP_031371230.1 and WP_057916255.1

4. Cytochrome oxidase bo3 (ubiquinol-8: 2.5 protons)
   2.5 H+ [cytosol] + 0.5 O2 [cytosol] + Ubiquinol-8 [cytosol] => H2O [cytosol] + Ubiquinone-8 [cytosol] + 2.5 H+ [extracellular space]
   Genes: WP_031372412.1 and WP_057918034.1 and WP_057918035.1 and WP_057918036.1

5. Cytochrome oxidase bo3 (ubiquinol-8: 4 protons) (periplasm)
   4 H+ [cytosol] + 0.5 O2 [cytosol] + Ubiquinol-8 [cytosol] => H2O [cytosol] + Ubiquinone-8 [cytosol] + 4 H+ [periplasm]
   Genes: WP_031372412.1 and WP_057918034.1 and WP_057918035.1 and WP_057918036.1

6. Glycerol-3-phosphate dehydrogenase (ubiquinone-8)
   Glycerol 3-phosphate + Ubiquinone-8 => Dihydroxyacetone phosphate + Ubiquinol-8  (cytosol)
   Genes: WP_057973217.1

7. Glucose dehydrogenase (ubiquinone-8 as acceptor) (periplasm)
   Ubiquinone-8 [cytosol] + D-Glucose [periplasm] + H2O [periplasm] => Ubiquinol-8 [cytosol] + D-Gluconate [periplasm] + H+ [periplasm]
   Genes: WP_057970471.1 or WP_082638987.1

8. NADH dehydrogenase (menaquinone-8 & 0 protons)
   H+ + Menaquinone 8 + NADH => Menaquinol 8 + NAD+  (cytosol)
   Genes: WP_057919952.1 or WP_057972436.1

9. NADH dehydrogenase (ubiquinone-8 )
   H+ + NADH + Ubiquinone-8 => NAD+ + Ubiquinol-8  (cytosol)
   Genes: WP_057918241.1 or WP_057972436.1

10. NADPH Quinone Reductase (Ubiquinone-8)
   H+ + NADPH + Ubiquinone-8 => NADP+ + Ubiquinol-8  (cytosol)
   Genes: WP_082638258.1 or WP_082638477.1

11. NADPH Quinone Reductase (Menaquinone-8)
   H+ + Menaquinone 8 + NADPH => Menaquinol 8 + NADP+  (cytosol)
   Genes: WP_057919952.1 or WP_082638258.1

12. NAD transhydrogenase, EC 1.6.1.3
   NAD+ + NADPH => NADH + NADP+  (cytosol)
   Genes: WP_031374252.1 and WP_057972148.1 and WP_057972151.1

13. Nitrite Reductase (NADH), EC 1.7.1.4
   5 H+ + 3 NADH + Nitrite => 2 H2O + 3 NAD+ + Ammonium  (cytosol)
   Genes: WP_057971270.1 and WP_057973106.1

14. QRr
   H+ + NADPH + Ubiquinone => NADP+ + Ubiquinol  (cytosol)
   Genes: WP_057972908.1

15. Thioredoxin reductase (NADPH), EC 1.8.1.9
   H+ + NADPH + Oxidized thioredoxin => NADP+ + Reduced thioredoxin  (cytosol)
   Genes: WP_057918101.1 or WP_057971950.1 or WP_057973323.1 or (WP_031373276.1 and WP_057918101.1) or (WP_057918101.1 and WP_057971950.1)

16. CYO1b
   0.5 O2 + 2 Ferrocytochrome c C42H53FeN8O6S2 => H2O + 2 Ferricytochrome c  (cytosol)
   Genes: WP_057919357.1 and WP_057919358.1 and WP_057972381.1 and WP_082638784.1

17. CYO1 KT
   2 H+ [cytosol] + Ubiquinol-8 [cytosol] + 2 Ferricytochrome c [cytosol] => Ubiquinone-8 [cytosol] + 2 H+ [periplasm] + 2 Ferrocytochrome c C42H53FeN8O6S2 [cytosol]
   Genes: WP_031370411.1 and WP_031370412.1 and WP_082638225.1

18. Dimethyl sulfoxide reductase (Demethylmenaquinol 8)
   2-Demethylmenaquinol 8 [cytosol] + Dimethyl sulfoxide [extracellular space] => 2-Demethylmenaquinone 8 [cytosol] + Dimethyl sulfide [extracellular space] + H2O [extracellular space]

19. NADH dehydrogenase (demethylmenaquinone-8 & 0 protons)
   2-Demethylmenaquinone 8 + H+ + NADH => 2-Demethylmenaquinol 8 + NAD+  (cytosol)
   Genes: WP_057972436.1

20. NADPH Quinone Reductase (2-Demethylmenaquinone-8)
   2-Demethylmenaquinone 8 + H+ + NADPH => 2-Demethylmenaquinol 8 + NADP+  (cytosol)
   Genes: WP_082638258.1